Malonyl-CoA biosynthesis in Kushneria phosphatilytica

Class: Lipid metabolism. Proteins placed by automatic annotation (unreviewed entries).

Sub-pathway: malonyl-CoA from acetyl-CoA
Step 1 of 1: biotin carboxylase (EC 6.3.4.14). Genes: accC (FY550_07040, A0A1S1NYV7)
  N(6)-biotinyl-L-lysyl-[protein] + hydrogencarbonate + ATP = N(6)-carboxybiotinyl-L-lysyl-[protein] + ADP + phosphate + H(+) [RHEA:13501]
Step 1 of 1: acetyl-CoA carboxytransferase (EC 2.1.3.15). Genes: accA (FY550_13000, A0A1S1NPX5), accD (FY550_06495, A0A1S1NXF4)
  N(6)-carboxybiotinyl-L-lysyl-[protein] + acetyl-CoA = N(6)-biotinyl-L-lysyl-[protein] + malonyl-CoA [RHEA:54728]
